Hydrogen sulfide biosynthesis in Paenibacillus silvestris

Class: Sulfur metabolism. Proteins placed by automatic annotation (unreviewed entries).

Sub-pathway: sulfite from sulfate
Step 1 of 3: sulfate adenylyltransferase (EC 2.7.7.4). Genes: cysD (GQF01_00825, A0A6L8URQ1), sat (GQF01_14585, A0A6L8V239)
  sulfate + ATP + H(+) = adenosine 5'-phosphosulfate + diphosphate [RHEA:18133]
Step 2 of 3: adenylyl-sulfate kinase (EC 2.7.1.25). Genes: cysC (GQF01_08080, A0A6L8UVF4), cysC (GQF01_28200, A0A6L8V9U2)
  adenosine 5'-phosphosulfate + ATP = 3'-phosphoadenylyl sulfate + ADP + H(+) [RHEA:24152]

Sub-pathway: hydrogen sulfide from sulfite (NADPH route)
Step 1 of 1: assimilatory sulfite reductase (NADPH) (EC 1.8.1.2). Genes: cysI (GQF01_33535, A0A6L8VBN3)
  hydrogen sulfide + 3 NADP(+) + 3 H2O = sulfite + 3 NADPH + 4 H(+) [RHEA:13801]
